Pathway: Folate transport and metabolism - Spiribacter sp. 2438
KEGG pathway spiz04981
Organism: Spiribacter sp. 2438 (Prokaryotes > Bacteria > other Gammaproteobacteria > Spiribacter)
Genes are placed on KEGG's reference pathway by orthology. The organism may not use every step.
Class: Organismal Systems > Digestive system

## Genes
* GJ672_09230: 5-formyltetrahydrofolate cyclo-ligase [K01934; EC 6.3.3.2]
* GJ672_09265: dihydrofolate reductase [K00287; EC 1.5.1.3]
* GJ672_02320: aminotransferase class I/II-fold pyridoxal phosphate-dependent enzyme [K00600; EC 2.1.2.1]
* GJ672_09260: thymidylate synthase [K00560; EC 2.1.1.45]
* metH (GJ672_02265): methionine synthase [K00548; EC 2.1.1.13]
